Fatty acid activation in Thioalkalivibrio thiocyanoxidans ARh2
Subsystem of EMBL GEMs Thioalkalivibrio thiocyanoxidans ARh2, a genome-scale metabolic model of Thioalkalivibrio thiocyanoxidans ARh2. It holds 3 reactions and 2 genes.
The model file names no subsystems; reactions are grouped by the subsystem or pathway that their identifiers have in BiGG, VMH, KEGG or MetaCyc, so a group may be only a fragment of its pathway.

- ATP + CoA + Hexadecanoate (n-C16:0) → AMP + Palmitoyl-CoA (n-C16:0CoA) + Diphosphate in the cytosol. Fatty acid  CoA ligase  hexadecanoate (EC 6.2.1.3), encoded by WP_019623607.1 or WP_019624101.1.
- ATP + CoA + Hexadecenoate (n-C16:1) → AMP + Hexadecenoyl-CoA (n-C16:1CoA) + Diphosphate in the cytosol. Fatty acid  CoA ligase  hexadecenoate, encoded by WP_019624101.1.
- ATP + CoA + Octadecenoate (n-C18:1) → AMP + Octadecenoyl-CoA (n-C18:1CoA) + Diphosphate in the cytosol. Fatty acid  CoA ligase  octadecenoate, encoded by WP_019624101.1.

Genes: WP_019623607.1, WP_019624101.1